Protein pupylation in Cellulomonas carbonis T26

Class: Protein modification. Proteins placed by automatic annotation (unreviewed entries).

Other members. Genes: pafA (N868_12635, A0A0A0BTH8)
